Pathway: Polyketide sugar unit biosynthesis - Chryseobacterium daecheongense
KEGG pathway cdae00523
Organism: Chryseobacterium daecheongense (Prokaryotes > Bacteria > Bacteroidota > Chryseobacterium)
Genes are placed on KEGG's reference pathway by orthology. The organism may not use every step.
Class: Metabolism > Metabolism of terpenoids and polyketides

dTDP-L-Rha biosynthesis, Glc-1P => dTDP-L-Rha (module M00793, complete in this genome)
Step 1: D-Glucose 1-phosphate => dTDP-glucose. dTTP + D-Glucose 1-phosphate <=> Diphosphate + dTDP-glucose (R02328, EC 2.7.7.24). Catalysed by glucose-1-phosphate thymidylyltransferase: MUU74_02590, rfbA (MUU74_03540).
Step 2: dTDP-glucose => dTDP-4-oxo-6-deoxy-D-glucose. dTDP-glucose <=> dTDP-4-oxo-6-deoxy-D-glucose + H2O (R06513, EC 4.2.1.46). Catalysed by dTDP-glucose 4,6-dehydratase: rfbB (MUU74_03535).
Step 3: dTDP-4-oxo-6-deoxy-D-glucose <=> dTDP-4-dehydro-beta-L-rhamnose (R06514, EC 5.1.3.13). Catalysed by dTDP-4-dehydrorhamnose 3,5-epimerase: rfbC (MUU74_09490).
Step 4: dTDP-4-dehydro-beta-L-rhamnose => dTDP-L-rhamnose. dTDP-L-rhamnose + NADP+ <=> dTDP-4-dehydro-beta-L-rhamnose + NADPH + H+ (R02777, EC 1.1.1.133). Catalysed by dTDP-4-dehydrorhamnose reductase: rfbD (MUU74_06695).

Further reactions
- dTDP-6-deoxy-beta-L-talose <=> dTDP-L-rhamnose (R10279, EC 5.1.3.25). Catalysed by dTDP-L-rhamnose 4-epimerase: MUU74_00920.

Modules complete in this genome
- dTDP-L-Rha biosynthesis, Glc-1P => dTDP-L-Rha (M00793)
